AGORA2 Anaeroglobus geminatus F0357: Peptide metabolism
Organism: Anaeroglobus geminatus F0357
18 reactions and 3 genes.

reaction | equation | compartment | EC | gene rule | PMID
Hydrolysis of L-alanyl-L-aspartate | L-alanyl-L-aspartate + H2O ⇌ L-alanine + L-aspartate | cytosol | 3.4.11.23 | HMPREF0080_RS05795 or HMPREF0080_RS02965 or HMPREF0080_RS06565 | -
Hydrolysis of L-alanyl-L-glutamine | L-alanyl-L-glutamine + H2O ⇌ L-alanine + L-glutamine | cytosol | 3.4.11.23 | HMPREF0080_RS05795 or HMPREF0080_RS02965 or HMPREF0080_RS06565 | -
Hydrolysis of L-alanyl-L-glutamate | L-alanyl-L-glutamate + H2O ⇌ L-alanine + L-glutamate | cytosol | 3.4.11.23 | HMPREF0080_RS05795 or HMPREF0080_RS02965 or HMPREF0080_RS06565 | -
Hydrolysis of L-alanylglycine | L-alanylglycine + H2O ⇌ L-alanine + Glycine | cytosol | 3.4.11.23 | HMPREF0080_RS05795 or HMPREF0080_RS02965 or HMPREF0080_RS06565 | -
Hydrolysis of L-alanyl-L-histidine | L-alanyl-L-histidine + H2O ⇌ L-alanine + L-histidine | cytosol | 3.4.11.23 | HMPREF0080_RS05795 or HMPREF0080_RS02965 or HMPREF0080_RS06565 | -
Hydrolysis of L-alanyl-L-leucine | L-alanyl-L-leucine + H2O ⇌ L-alanine + L-leucine | cytosol | 3.4.11.23 | HMPREF0080_RS05795 or HMPREF0080_RS02965 or HMPREF0080_RS06565 | -
Hydrolysis of L-alanyl-L-threonine | L-alanyl-L-threonine + H2O ⇌ L-alanine + L-threonine | cytosol | 3.4.11.23 | HMPREF0080_RS05795 or HMPREF0080_RS02965 or HMPREF0080_RS06565 | -
Hydrolysis of L-methionyl-L-alanine | H2O + L-methionyl-L-alanine ⇌ L-alanine + L-methionine | cytosol | 3.4.11.23 | HMPREF0080_RS05795 or HMPREF0080_RS02965 or HMPREF0080_RS06565 | -
Hydrolysis of Glycyl-L-methionine | Glycyl-L-methionine + H2O ⇌ Glycine + L-methionine | cytosol | 3.4.11.23 | HMPREF0080_RS05795 or HMPREF0080_RS02965 or HMPREF0080_RS06565 | -
Hydrolysis of Glycyl-L-asparagine | Glycyl-L-asparagine + H2O ⇌ L-asparagine + Glycine | cytosol | 3.4.11.23 | HMPREF0080_RS05795 or HMPREF0080_RS02965 or HMPREF0080_RS06565 | -
Hydrolysis of Glycyl-L-aspartate | Glycyl-L-aspartate + H2O ⇌ L-aspartate + Glycine | cytosol | 3.4.11.23 | HMPREF0080_RS05795 or HMPREF0080_RS02965 or HMPREF0080_RS06565 | -
Hydrolysis of Glycyl-L-glutamine | Glycyl-L-glutamine + H2O ⇌ L-glutamine + Glycine | cytosol | 3.4.11.23 | HMPREF0080_RS05795 or HMPREF0080_RS02965 or HMPREF0080_RS06565 | -
Hydrolysis of Glycyl-L-glutamate | Glycyl-L-glutamate + H2O ⇌ L-glutamate + Glycine | cytosol | 3.4.11.23 | HMPREF0080_RS05795 or HMPREF0080_RS02965 or HMPREF0080_RS06565 | -
Hydrolysis of Glycylleucine | Glycylleucine + H2O ⇌ Glycine + L-leucine | cytosol | 3.4.11.2 | HMPREF0080_RS05795 or HMPREF0080_RS02965 or HMPREF0080_RS06565 | -
Hydrolysis of Glycylphenylalanine | Glycylphenylalanine + H2O ⇌ Glycine + L-phenylalanine | cytosol | 3.4.11.2 | HMPREF0080_RS05795 or HMPREF0080_RS02965 or HMPREF0080_RS06565 | -
Hydrolysis of Prolylglycine | Glycylproline + H2O ⇌ Glycine + L-proline | cytosol | 3.4.13.18 | HMPREF0080_RS05795 or HMPREF0080_RS02965 or HMPREF0080_RS06565 | -
Hydrolysis of Glycyl-L-tyrosine | Glycyl-L-tyrosine + H2O ⇌ Glycine + L-tyrosine | cytosol | 3.4.11.23 | HMPREF0080_RS05795 or HMPREF0080_RS02965 or HMPREF0080_RS06565 | -
Gly-Cys aminopeptidase | Gly-Cys + H2O → L-cysteine + Glycine | cytosol | - | HMPREF0080_RS05795 or HMPREF0080_RS02965 or HMPREF0080_RS06565 | -